Metabolic network bigg_iMM1415 of Mus musculus (Mouse): one group of reactions.

- H transporter, endoplasmic reticulum (Htr): H(+) (translocated) [endoplasmic reticulum] <=> H(+) (translocated) [cytoplasm]
- H transporter, peroxisome (Htx): H(+) (translocated) [peroxisome] <=> H(+) (translocated) [cytoplasm]
- Proton transport, Golgi (Htg): H(+) (translocated) [Golgi apparatus] <=> H(+) (translocated) [cytoplasm]
- Uncoupling protein (Htm): H(+) (translocated) [cytoplasm] => H(+) (translocated) [mitochondrion]. Genes: Ucp1 or Ucp2 or Slc25a27 or Slc25a14 or Ucp3
- D-galactose transport via proton symport (GALt2_2): 2 H(+) (translocated) [extracellular region] + alpha-D-galactose [extracellular region] <=> 2 H(+) (translocated) [cytoplasm] + alpha-D-galactose [cytoplasm]. Genes: Slc5a1
- Galactose transport via sodium symport (GALt4): alpha-D-galactose [extracellular region] + Na(+) [extracellular region] <=> alpha-D-galactose [cytoplasm] + Na(+) [cytoplasm]. Genes: Slc5a9
- Galactose transport via sodium symport (GALt4_2): alpha-D-galactose [extracellular region] + 2 Na(+) [extracellular region] <=> alpha-D-galactose [cytoplasm] + 2 Na(+) [cytoplasm]. Genes: Slc5a1
- Globoside transport (GBSIDEte): a globoside Gb4Cer (d18:1(4E)) [extracellular region] <=> a globoside Gb4Cer (d18:1(4E)) [cytoplasm]
- Globoside intracellular transport (GBSIDEtl): a globoside Gb4Cer (d18:1(4E)) [lysosome] <=> a globoside Gb4Cer (d18:1(4E)) [cytoplasm]
- Glycocholate transport via sodium cotransport (GCHOLAt2): glycocholate [extracellular region] + 2 Na(+) [extracellular region] => glycocholate [cytoplasm] + 2 Na(+) [cytoplasm]. Genes: Slc10a2 or Slc10a1
- ABC bile acid transporter (GCHOLAt3): ATP [cytoplasm] + glycocholate [cytoplasm] + H2O [cytoplasm] => ADP [cytoplasm] + glycocholate [extracellular region] + H(+) [cytoplasm] + phosphate [cytoplasm]. Genes: Abcb11 or Abcc3
- Bile acid intracellular transport (GCHOLAte): glycocholate [extracellular region] <=> glycocholate [cytoplasm]
- Bile acid intracellular transport (GCHOLAtx): glycocholate [peroxisome] <=> glycocholate [cytoplasm]
- Gd1b2 hs transport (GD1B2te): GD1beta (homo sapiens) [extracellular region] <=> GD1beta (homo sapiens) [cytoplasm]
- Gd1b2 hs intracellular transport (GD1B2tg): GD1beta (homo sapiens) [Golgi apparatus] <=> GD1beta (homo sapiens) [cytoplasm]
- Gd1c hs transport (GD1Cte): GD1c (homo sapiens) [extracellular region] <=> GD1c (homo sapiens) [cytoplasm]
- Gd1c hs intracellular transport (GD1Ctg): GD1c (homo sapiens) [Golgi apparatus] <=> GD1c (homo sapiens) [cytoplasm]
- Bile acid intracellular transport (GDCHOLAte): Glycochenodeoxycholate [extracellular region] <=> Glycochenodeoxycholate [cytoplasm]
- Bile acid intracellular transport (GDCHOLAtx): Glycochenodeoxycholate [peroxisome] <=> Glycochenodeoxycholate [cytoplasm]
- GDPFuc Golgi transport via CMP antiport (GDPFUCtg): GMP [Golgi apparatus] + GDP-L-fucose [cytoplasm] <=> GMP [cytoplasm] + GDP-L-fucose [Golgi apparatus]. Genes: Slc35c1
- D-glucurono-6,3-lactone transport, endoplasmic reticulum (GLACter): D-glucurono-3,6-lactone [endoplasmic reticulum] <=> D-glucurono-3,6-lactone [cytoplasm]
- D-glucose transport in via proton symport (GLCt2_2): 2 H(+) (translocated) [extracellular region] + D-glucose [extracellular region] <=> 2 H(+) (translocated) [cytoplasm] + D-glucose [cytoplasm]. Genes: Slc5a1
- Glucose transport via sodium symport (GLCt4_2): D-glucose [extracellular region] + 2 Na(+) [extracellular region] <=> D-glucose [cytoplasm] + 2 Na(+) [cytoplasm]. Genes: Slc5a1
- L-alanine/L-glutamine Na-dependent exchange (Gln-L in) (GLNALANaEx): L-alanine [cytoplasm] + Na(+) [extracellular region] + L-glutamine [extracellular region] => L-alanine [extracellular region] + Na(+) [cytoplasm] + L-glutamine [cytoplasm]. Genes: Slc1a5
- L-glutamine/L-asparagine Na-dependent exchange (Gln-L in) (GLNASNNaEx): L-asparagine [cytoplasm] + Na(+) [extracellular region] + L-glutamine [extracellular region] => L-asparagine [extracellular region] + Na(+) [cytoplasm] + L-glutamine [cytoplasm]. Genes: Slc1a5
- L-cysteine/L-glutamine Na-dependent exchange (Gln-L in) (GLNCYSNaEx): Na(+) [extracellular region] + L-glutamine [extracellular region] + L-cysteine [cytoplasm] => Na(+) [cytoplasm] + L-glutamine [cytoplasm] + L-cysteine [extracellular region]. Genes: Slc1a5
- L-serine/L-glutamine Na-dependent exchange (Gln-L in) (GLNSERNaEx): Na(+) [extracellular region] + L-glutamine [extracellular region] + L-serine [cytoplasm] => Na(+) [cytoplasm] + L-glutamine [cytoplasm] + L-serine [extracellular region]. Genes: Slc1a5
- L-threonine/L-glutamine Na-dependent exchange (Gln-L in) (GLNTHRNaEx): L-threonine [cytoplasm] + Na(+) [extracellular region] + L-glutamine [extracellular region] => L-threonine [extracellular region] + Na(+) [cytoplasm] + L-glutamine [cytoplasm]. Genes: Slc1a5
- L-glutamine transport via electroneutral transporter (GLNtm): L-glutamine [cytoplasm] => L-glutamine [mitochondrion]
- L-glutamine reversible transport via sodium symport (GLNt4): Na(+) [extracellular region] + L-glutamine [extracellular region] => Na(+) [cytoplasm] + L-glutamine [cytoplasm]. Genes: Slc38a1 or Slc38a4 or Slc6a14 or Slc38a2
- Glutamine transport (Na, H coupled) (GLNtN1): H(+) (translocated) [extracellular region] + 2 Na(+) [cytoplasm] + L-glutamine [cytoplasm] <=> H(+) (translocated) [cytoplasm] + 2 Na(+) [extracellular region] + L-glutamine [extracellular region]. Genes: Slc38a3 or Slc38a5
- Amino acid transporter (glu-L), mitochondrial (GLUt2m): H(+) (translocated) [cytoplasm] + L-glutamate [cytoplasm] <=> H(+) (translocated) [mitochondrion] + L-glutamate [mitochondrion]. Genes: Slc25a22 or Slc25a18 or Slc25a12 or Slc25a13
- Glutamate transport via Na, H symport and K antiport (GLUt6): H(+) (translocated) [extracellular region] + 3 Na(+) [extracellular region] + L-glutamate [extracellular region] + K(+) [cytoplasm] => H(+) (translocated) [cytoplasm] + 3 Na(+) [cytoplasm] + L-glutamate [cytoplasm] + K(+) [extracellular region]. Genes: Slc1a7 or Slc1a3 or Slc1a2 or Slc1a1 or Slc1a6
- Glyoxylate transport peroxisomal (GLXtp): glyoxylate [peroxisome] <=> glyoxylate [cytoplasm]
- Glyoxylate transport, mitochondrial (GLXtm): glyoxylate [cytoplasm] <=> glyoxylate [mitochondrion]
- Glycerol 3 phosphate shuttle (GLYC3Ptm): sn-glycerol 3-phosphate [cytoplasm] => sn-glycerol 3-phosphate [mitochondrion]
- GLYBt4 LPAREN 2 RPAREN r (GLYBt4_2_r): 2 Na(+) [extracellular region] + glycine betaine [extracellular region] <=> 2 Na(+) [cytoplasm] + glycine betaine [cytoplasm]. Genes: Slc6a12
- Glycine betaine transport via diffusion (mitochondria to cytosol) (GLYBtm): glycine betaine [cytoplasm] <=> glycine betaine [mitochondrion]
- L-glycerate export (GLYC_St): L-glyceric acid [cytoplasm] => L-glyceric acid [extracellular region]
- Glycerol transport via channel (GLYCt): glycerol [extracellular region] <=> glycerol [cytoplasm]
- Glycerol transport (GLYCtm): glycerol [cytoplasm] <=> glycerol [mitochondrion]
- Glycine transport via sodium symport (GLYt4): Na(+) [extracellular region] + glycine [extracellular region] => Na(+) [cytoplasm] + glycine [cytoplasm]. Genes: Slc38a1 or Slc38a4 or Slc6a14 or Slc38a2
- Glycine secretion via secretory vesicle (ATP driven) (GLYVESSEC): ATP [cytoplasm] + 3 glycine [cytoplasm] + H2O [cytoplasm] => ADP [cytoplasm] + H(+) [cytoplasm] + 3 glycine [extracellular region] + phosphate [cytoplasm]. Genes: Slc32a1
- Glycine reversible transport via proton symport (GLYt2r): H(+) (translocated) [extracellular region] + glycine [extracellular region] <=> H(+) (translocated) [cytoplasm] + glycine [cytoplasm]. Genes: Slc36a1
- Glycine reversible transport via proton symport (lysosome) (GLYt2rL): H(+) (translocated) [lysosome] + glycine [lysosome] <=> H(+) (translocated) [cytoplasm] + glycine [cytoplasm]. Genes: Slc36a1
- GLYt7 LPAREN 211 RPAREN r (GLYt7_211_r): 2 Na(+) [extracellular region] + glycine [extracellular region] + chloride [extracellular region] <=> 2 Na(+) [cytoplasm] + glycine [cytoplasm] + chloride [cytoplasm]. Genes: Slc6a9
- GLYt7 LPAREN 311 RPAREN r (GLYt7_311_r): 3 Na(+) [extracellular region] + glycine [extracellular region] + chloride [extracellular region] <=> 3 Na(+) [cytoplasm] + glycine [cytoplasm] + chloride [cytoplasm]. Genes: Slc6a5
- Glycine passive transport to peroxisome (GLYtp): glycine [peroxisome] <=> glycine [cytoplasm]
- Glycine passive transport to mitochondria (GLYtm): glycine [cytoplasm] <=> glycine [mitochondrion]
- Gp1calpha hs transport (GP1CALPHAte): GP1c alpha (homo sapiens) [extracellular region] <=> GP1c alpha (homo sapiens) [cytoplasm]
- Gp1calpha hs intracellular transport (GP1CALPHAtg): GP1c alpha (homo sapiens) [Golgi apparatus] <=> GP1c alpha (homo sapiens) [cytoplasm]
- Gp1c hs transport (GP1Cte): GP1c (homo sapiens) [extracellular region] <=> GP1c (homo sapiens) [cytoplasm]
- Gp1c hs intracellular transport (GP1Ctg): GP1c (homo sapiens) [Golgi apparatus] <=> GP1c (homo sapiens) [cytoplasm]
- Gq1balpha hs transport (GQ1BALPHAte): GQ1balpha (homo sapiens) [extracellular region] <=> GQ1balpha (homo sapiens) [cytoplasm]
- Gq1balpha hs intracellular transport (GQ1BALPHAtg): GQ1balpha (homo sapiens) [Golgi apparatus] <=> GQ1balpha (homo sapiens) [cytoplasm]
- Gq1b hs transport (GQ1Bte): GQ1b (homo sapiens) [extracellular region] <=> GQ1b (homo sapiens) [cytoplasm]
- Gq1b hs intracellular transport (GQ1Btg): GQ1b (homo sapiens) [Golgi apparatus] <=> GQ1b (homo sapiens) [cytoplasm]
- Guanosine transport in via sodium symport (GSNt4): guanosine [extracellular region] + Na(+) [extracellular region] => guanosine [cytoplasm] + Na(+) [cytoplasm]. Genes: Slc28a2 or Slc28a3
- Guanosine transport in via sodium (1:2) symport (GSNt5): guanosine [extracellular region] + 2 Na(+) [extracellular region] => guanosine [cytoplasm] + 2 Na(+) [cytoplasm]. Genes: Slc28a3
- Gt1a hs transport (GT1Ate): GT1a (homo sapiens) [extracellular region] <=> GT1a (homo sapiens) [cytoplasm]
- Gt1a hs intracellular transport (GT1Atg): GT1a (homo sapiens) [Golgi apparatus] <=> GT1a (homo sapiens) [cytoplasm]
- Glutathione transport into mitochondria (GTHRDt): ADP [cytoplasm] + H(+) [cytoplasm] + glutathione [mitochondrion] + phosphate [cytoplasm] <=> ATP [cytoplasm] + glutathione [cytoplasm] + H2O [cytoplasm]
- Glutathione transport via diffusion (GTHRDtr): glutathione [endoplasmic reticulum] <=> glutathione [cytoplasm]
- G-glutamyltransferase (e) (GTMLTe): L-alanine [cytoplasm] + H(+) [extracellular region] + glutathione [cytoplasm] => L-cysteinylglycine [extracellular region] + gamma-Glu-Ala [extracellular region]. Genes: 2679 or Ggt1
- L-gulonate endoplasmic reticular export (GULNter): L-gulonate [endoplasmic reticulum] => L-gulonate [cytoplasm]
- Bicarbonate transport (Na/HCO3 cotransport) (HCO3_NAt): hydrogencarbonate [extracellular region] + Na(+) [extracellular region] <=> hydrogencarbonate [cytoplasm] + Na(+) [cytoplasm]. Genes: Slc4a7
- Hyaluronan synthase (HAS1): UDP-alpha-D-glucuronate [cytoplasm] + UDP-N-acetyl-alpha-D-glucosamine [cytoplasm] => 2 UDP [cytoplasm] + beta-D-4-deoxy-Delta(4)-GlcpA-(1->3)-beta-D-GlcpNAc [extracellular region] + 2 H(+) [cytoplasm]. Genes: Has1 or Has2 or Has3
- Hyaluronan synthase (HAS2): UDP-alpha-D-glucuronate [cytoplasm] + UDP-N-acetyl-alpha-D-glucosamine [cytoplasm] + beta-D-4-deoxy-Delta(4)-GlcpA-(1->3)-beta-D-GlcpNAc [extracellular region] => 2 UDP [cytoplasm] + Hyaluronan [extracellular region]. Genes: Has1 or Has2 or Has3
- Hyaluronan transport, extracellular to lysosome (HAtly): Hyaluronan [extracellular region] => Hyaluronan [lysosome]
- Bicarbonate transport (Cl-/HCO3- exchange) (HCO3_CLt): hydrogencarbonate [extracellular region] + chloride [cytoplasm] <=> hydrogencarbonate [cytoplasm] + chloride [extracellular region]. Genes: Slc4a9 or Slc4a2 or Slc4a3 or Slc4a1
- Xenobiotic transport (HCOUMARINte): umbelliferone [extracellular region] <=> umbelliferone [cytoplasm]
- Hydroxylated estrogen derivative transport (HESTRATRIOLte): 4-hydroxy-17beta-estradiol [extracellular region] <=> 4-hydroxy-17beta-estradiol [cytoplasm]
- Hydroxylated estrogen derivative transport (HESTRATRIOLtr): 4-hydroxy-17beta-estradiol [endoplasmic reticulum] <=> 4-hydroxy-17beta-estradiol [cytoplasm]
- Fatty acid intracellular transport (HEXCCOAtx): hexacosanoyl-CoA [peroxisome] <=> hexacosanoyl-CoA [cytoplasm]
- Transport into the mitochondria (carnitine) (HEXCCRNt): Hexacosanoyl Carnitine [cytoplasm] => Hexacosanoyl Carnitine [mitochondrion]. Genes: Slc25a20
- Histamine secretion via secretory vesicle (ATP driven) (HISTAVESSEC): 2 ATP [cytoplasm] + 3 histamine [cytoplasm] + 2 H2O [cytoplasm] => 2 ADP [cytoplasm] + 2 H(+) [cytoplasm] + 3 histamine [extracellular region] + 2 phosphate [cytoplasm]. Genes: Slc18a1 or Slc18a2
- Histamine uniport (HISTAtu): histamine [extracellular region] <=> histamine [cytoplasm]. Genes: Slc22a2 or Slc22a3
- L-histidine transport in via sodium symport (HISt4): L-histidine [extracellular region] + Na(+) [extracellular region] => L-histidine [cytoplasm] + Na(+) [cytoplasm]. Genes: Slc6a14 or Slc38a2
- Histidine transport (Na, H coupled) (HIStN1): H(+) (translocated) [extracellular region] + L-histidine [cytoplasm] + 2 Na(+) [cytoplasm] <=> H(+) (translocated) [cytoplasm] + L-histidine [extracellular region] + 2 Na(+) [extracellular region]. Genes: Slc38a3
- L-histidine transport via diffusion (extracellular to cytosol) (HIStiDF): L-histidine [extracellular region] => L-histidine [cytoplasm]. Genes: Slc38a4
- H+/K+ gastric/non-gastric P-ATPase and ABC ATPase (HKt): ATP [cytoplasm] + K(+) [extracellular region] + H2O [cytoplasm] => ADP [cytoplasm] + H(+) [cytoplasm] + K(+) [cytoplasm] + phosphate [cytoplasm]. Genes: Atp4a and Atp4b
- L-homoserine via sodium symport (HOMt4): Na(+) [extracellular region] + L-homoserine [extracellular region] => Na(+) [cytoplasm] + L-homoserine [cytoplasm]. Genes: Slc7a1 or Slc7a2 or Slc7a3
- Heptadecanoate transport into the mitochondria (HPDCACRNt): O-heptadecanoylcarnitine [cytoplasm] => O-heptadecanoylcarnitine [mitochondrion]. Genes: Slc25a20
- Fatty acid transport via diffusion (HPDCAt): heptadecanoate [extracellular region] <=> heptadecanoate [cytoplasm]
- Hydroxypyruate transport, peroxisomal (HPYRtp): 3-hydroxypyruvate [peroxisome] <=> 3-hydroxypyruvate [cytoplasm]
- 4-hydroxyretinoic acid transport, Nuclear (HRETNtn): all-trans-4-hydroxyretinoate [cytoplasm] <=> all-trans-4-hydroxyretinoate [nucleus]
- Heparan-glucosaminide N-acetyltransferase, lysosomal (HSAT1ly): acetyl-CoA [cytoplasm] + Heparan sulfate, degradation product 2 [lysosome] => Heparan sulfate, degradation product 3 [lysosome] + CoA [cytoplasm]
- Heparan-glucosaminide N-acetyltransferase, lysosomal (HSAT2ly): acetyl-CoA [cytoplasm] + Heparan sulfate, degradation product 7 [lysosome] => Heparan sulfate, degradation product 8 [lysosome] + CoA [cytoplasm]
- Heparan-glucosaminide N-acetyltransferase, lysosomal (HSAT3ly): acetyl-CoA [cytoplasm] + Heparan sulfate, degradation product 13 [lysosome] => Heparan sulfate, degradation product 14 [lysosome] + CoA [cytoplasm]
- Heparan-glucosaminide N-acetyltransferase, lysosomal (HSAT4ly): acetyl-CoA [cytoplasm] + Heparan sulfate, degradation product 19 [lysosome] => Heparan sulfate, degradation product 20 [lysosome] + CoA [cytoplasm]
- Heparan sulfate transport, golgi to extracellular (HSPGt): Heparan sulfate proteoglycan [Golgi apparatus] => Heparan sulfate proteoglycan [extracellular region]
- Heparan sulfate transport, extracellular to lysosome (HSPGtly): Heparan sulfate proteoglycan [extracellular region] => Heparan sulfate proteoglycan [lysosome]
- Xenobiotic transport (HTAXOLte): 6-hydroxypaclitaxel [extracellular region] <=> 6-hydroxypaclitaxel [cytoplasm]
- Iduronate transport into lysososme (IDOURtly): H(+) (translocated) [lysosome] + aldehydo-L-iduronate [lysosome] <=> H(+) (translocated) [cytoplasm] + aldehydo-L-iduronate [cytoplasm]. Genes: Slc17a5
- IDP nuclear transport (IDPtn): IDP [cytoplasm] <=> IDP [nucleus]
- L-isoleucine transport via diffusion (extracellular to cytosol) (ILEtec): L-isoleucine [extracellular region] <=> L-isoleucine [cytoplasm]. Genes: Slc43a1 or Slc43a2
- Isoleucine transport from mitochondria to cytosol (ILEtmi): L-isoleucine [cytoplasm] <=> L-isoleucine [mitochondrion]
- Inositol transport via sodium symport (INSTt4_2): myo-inositol [extracellular region] + 2 Na(+) [extracellular region] <=> myo-inositol [cytoplasm] + 2 Na(+) [cytoplasm]. Genes: Slc5a11
- Inosine transport in via sodium symport (INSt4): inosine [extracellular region] + Na(+) [extracellular region] => inosine [cytoplasm] + Na(+) [cytoplasm]. Genes: Slc28a2 or Slc28a3
- Inosine transport in via sodium (1:2) symport (INSt5): inosine [extracellular region] + 2 Na(+) [extracellular region] => inosine [cytoplasm] + 2 Na(+) [cytoplasm]. Genes: Slc28a3
- Isopentenyl diphosphate transport (ER) (IPDPtr): isopentenyl diphosphate [endoplasmic reticulum] <=> isopentenyl diphosphate [cytoplasm]
- Isopentenyl diphosphate transport (peroxisome) (IPDPtx): isopentenyl diphosphate [peroxisome] <=> isopentenyl diphosphate [cytoplasm]
- ITP nuclear transport (ITPtn): ITP [cytoplasm] <=> ITP [nucleus]
- K+-Cl- cotransporter (NH4+) (KCC2t): NH4(+) [extracellular region] + chloride [extracellular region] <=> NH4(+) [cytoplasm] + chloride [cytoplasm]. Genes: Slc12a4 or Slc12a6 or Slc12a7
- K+-Cl- cotransport (KCCt): chloride [extracellular region] + K(+) [extracellular region] <=> chloride [cytoplasm] + K(+) [cytoplasm]. Genes: Slc12a4 or Slc12a5 or Slc12a6 or Slc12a7
- Potassium transport via proton antiport (Kt3g): H(+) (translocated) [Golgi apparatus] + K(+) [cytoplasm] <=> H(+) (translocated) [cytoplasm] + K(+) [Golgi apparatus]. Genes: Slc9a7 or Slc9a8
- Keratan sulfate II (core2) transport, golgi to extracellular (KSII_CORE2t): Keratan sulfate II (core 2-linked) [Golgi apparatus] => Keratan sulfate II (core 2-linked) [extracellular region]
- Keratan sulfate II (core 2) transport, extracellular to lysosome (KSII_CORE2tly): Keratan sulfate II (core 2-linked) [extracellular region] => Keratan sulfate II (core 2-linked) [lysosome]
- Keratan sulfate II (core4) transport, golgi to extracellular (KSII_CORE4t): Keratan sulfate II (core 4-linked) [Golgi apparatus] => Keratan sulfate II (core 4-linked) [extracellular region]
- Keratan sulfate II (core 4) transport, extracellular to lysosome (KSII_CORE4tly): Keratan sulfate II (core 4-linked) [extracellular region] => Keratan sulfate II (core 4-linked) [lysosome]
- Keratan sulfate I transport, golgi to extracellular (KSIt): Keratan sulfate I [Golgi apparatus] => Keratan sulfate I [extracellular region]
- Keratan sulfate I transport, extracellular to lysosome (KSItly): Keratan sulfate I [extracellular region] => Keratan sulfate I [lysosome]
- L-lactate transport via diffusion (cytosol to mitochondria) (L_LACtcm): (S)-lactate [cytoplasm] => (S)-lactate [mitochondrion]. Genes: Aqp9
- Leukotriene A4 transmembrane (homo sapiens) transport (LEUKTRA4t): leukotriene A4 [extracellular region] <=> leukotriene A4 [cytoplasm]
- Leukotriene intracellular transport (LEUKTRA4tr): leukotriene A4 [endoplasmic reticulum] <=> leukotriene A4 [cytoplasm]
- Leukotriene B4 transmembrane (homo sapiens) transport (LEUKTRB4t): leukotriene B4 [extracellular region] <=> leukotriene B4 [cytoplasm]
- Leukotriene intracellular transport (LEUKTRB4tr): leukotriene B4 [endoplasmic reticulum] <=> leukotriene B4 [cytoplasm]
- Leukotriene D4 transport (LEUKTRD4t): leukotriene D4 [extracellular region] <=> leukotriene D4 [cytoplasm]
- Leukotriene intracellular transport (LEUKTRD4tr): leukotriene D4 [endoplasmic reticulum] <=> leukotriene D4 [cytoplasm]
- Leukotriene E4 transport (LEUKTRE4t): leukotriene E4 [extracellular region] <=> leukotriene E4 [cytoplasm]
- Leukotriene F4 transport (LEUKTRF4t): Leukotriene F4 cytosol [extracellular region] <=> Leukotriene F4 cytosol [cytoplasm]
- Transport into the mitochondria (carnitine) (LGNCCRNt): Lignoceryl carnitine [cytoplasm] => Lignoceryl carnitine [mitochondrion]. Genes: Slc25a20
- Fatty acid transport via diffusion (LGNCt): tetracosanoate [extracellular region] <=> tetracosanoate [cytoplasm]
- Xenobiotic transport (LIMNENte): (4S)-limonene [extracellular region] <=> (4S)-limonene [cytoplasm]
- Lipoate transport via sodium symport (LIPOti): ATP [cytoplasm] + (R)-lipoate [extracellular region] + 2 Na(+) [extracellular region] + H2O [cytoplasm] => ADP [cytoplasm] + (R)-lipoate [cytoplasm] + H(+) [cytoplasm] + 2 Na(+) [cytoplasm] + phosphate [cytoplasm]. Genes: Slc5a6
- Transport into the mitochondria (carnitine) (LNELDCCRNt): O-linoelaidylcarnitine [cytoplasm] => O-linoelaidylcarnitine [mitochondrion]. Genes: Slc25a20
- Fatty acid transport via diffusion (LNELDCt): linoelaidic acid [extracellular region] <=> linoelaidic acid [cytoplasm]
- Transport into the mitochondria (carnitine) (LNLCCRNt): O-linoleyl-L-carnitine [cytoplasm] => O-linoleyl-L-carnitine [mitochondrion]. Genes: Slc25a20
- Linoleic acid (n-C18:2) transport in via diffusion (LNLCt): (9Z,12Z)-octadecadienoate [extracellular region] <=> (9Z,12Z)-octadecadienoate [cytoplasm]
- Transport into the mitochondria (carnitine) (LNLNCACRNt): Alpha-Linolenyl carnitine [cytoplasm] => Alpha-Linolenyl carnitine [mitochondrion]. Genes: Slc25a20
- Fatty acid transport via diffusion (LNLNCAt): (9Z,12Z,15Z)-octadecatrienoate [extracellular region] <=> (9Z,12Z,15Z)-octadecatrienoate [cytoplasm]
- Transport into the mitochondria (carnitine) (LNLNCGCRNt): gamma-Linolenyl carnitine [cytoplasm] => gamma-Linolenyl carnitine [mitochondrion]. Genes: Slc25a20
- Fatty acid transport via diffusion (LNLNCGt): (6Z,9Z,12Z)-octadecatrienoate [extracellular region] <=> (6Z,9Z,12Z)-octadecatrienoate [cytoplasm]
- Lysophosphatidylcholine Transport (LPCHOLt): lysophosphatidylcholine [extracellular region] <=> lysophosphatidylcholine [cytoplasm]
- L-lysine transport in via sodium symport (LYSt4): L-lysine [extracellular region] + Na(+) [extracellular region] => L-lysine [cytoplasm] + Na(+) [cytoplasm]. Genes: Slc6a14 or Slc22a5
- L lactate reversible transport via proton symport (L_LACt2r): H(+) (translocated) [extracellular region] + (S)-lactate [extracellular region] <=> H(+) (translocated) [cytoplasm] + (S)-lactate [cytoplasm]. Genes: Slc16a1 or Slc16a7 or Slc16a3 or Slc16a8
- L lactate transport mitochondrial (L_LACtm): H(+) (translocated) [cytoplasm] + (S)-lactate [cytoplasm] => H(+) (translocated) [mitochondrion] + (S)-lactate [mitochondrion]. Genes: Slc16a1
- L-lactate reversible transport via sodium symport (L_LACt4r): (S)-lactate [extracellular region] + Na(+) [extracellular region] <=> (S)-lactate [cytoplasm] + Na(+) [cytoplasm]
- M4mpdol flippase (M4MPDOL_Lter): (alpha-D-Mannosyl)4-beta-D-mannosyl-diacetylchitobiosyldiphosphodolichol, human liver homolog [cytoplasm] => (alpha-D-Mannosyl)4-beta-D-mannosyl-diacetylchitobiosyldiphosphodolichol, human liver homolog [endoplasmic reticulum]
- M4mpdol flippase (M4MPDOL_Uter): (alpha-D-Mannosyl)4-beta-D-mannosyl-diacetylchitobiosyldiphosphodolichol, human uterine homolog [cytoplasm] => (alpha-D-Mannosyl)4-beta-D-mannosyl-diacetylchitobiosyldiphosphodolichol, human uterine homolog [endoplasmic reticulum]
- M7masnB transport from endoplasmic reticulum to Golgi apparatus (M7MASNBterg): (alpha-D-mannosyl)7-beta-D-mannosyl-diacetylchitobiosyl-L-asparagine, isoform B (protein) [endoplasmic reticulum] => (alpha-D-mannosyl)7-beta-D-mannosyl-diacetylchitobiosyl-L-asparagine, isoform B (protein) [Golgi apparatus]
- M8masn transport from ER to Golgi apparatus (M8MASNterg): (alpha-D-mannosyl)8-beta-D-mannosyl-diacetylchitobiosyl-L-asparagine (protein) [endoplasmic reticulum] => (alpha-D-mannosyl)8-beta-D-mannosyl-diacetylchitobiosyl-L-asparagine (protein) [Golgi apparatus]
- Monoacylglycerol 2 Transport (MAGt): 2-Acylglycerol [extracellular region] <=> 2-Acylglycerol [cytoplasm]
- Malate:sulfite antiport, mitochondrial (MALSO3tm): (S)-malate [cytoplasm] + sulfite [mitochondrion] <=> (S)-malate [mitochondrion] + sulfite [cytoplasm]. Genes: Slc25a10
- Malate:sulfate antiport, mitochondrial (MALSO4tm): (S)-malate [cytoplasm] + sulfate [mitochondrion] <=> (S)-malate [mitochondrion] + sulfate [cytoplasm]. Genes: Slc25a10
- Malate:thiosulfate antiport, mitochondrial (MALTSULtm): thiosulfate [cytoplasm] + (S)-malate [mitochondrion] <=> thiosulfate [mitochondrion] + (S)-malate [cytoplasm]. Genes: Slc25a10
- Malate transport mitochondrial (MALtm): (S)-malate [cytoplasm] + phosphate [mitochondrion] <=> (S)-malate [mitochondrion] + phosphate [cytoplasm]. Genes: Slc25a10
- D-mannose transport via sodium cotransport (MANt4): D-mannose [extracellular region] + Na(+) [extracellular region] <=> D-mannose [cytoplasm] + Na(+) [cytoplasm]. Genes: Slc5a9
- Methanol diffusion (MEOHt2): methanol [extracellular region] <=> methanol [cytoplasm]
- Methanol transporter, endoplasmic reticulum (MEOHtr): methanol [endoplasmic reticulum] <=> methanol [cytoplasm]
- Methanol transporter, lysosome (MEOHtly): methanol [lysosome] <=> methanol [cytoplasm]
- Metanephrine secretion via secretory vesicle (ATP driven) (MEPIVESSte): 2 ATP [cytoplasm] + 3 (R)-metanephrine [cytoplasm] + 2 H2O [cytoplasm] => 2 ADP [cytoplasm] + 2 H(+) [cytoplasm] + 3 (R)-metanephrine [extracellular region] + 2 phosphate [cytoplasm]
- 3-mercaptolactate-cysteine disulfide transport, extracellular (MERCPLACCYSt): 3-mercaptolactic acid-cysteine disulfide [cytoplasm] => 3-mercaptolactic acid-cysteine disulfide [extracellular region]
- Methionine/Leucine exchange (Met in) (METLEUex): L-leucine [cytoplasm] + L-methionine [extracellular region] => L-leucine [extracellular region] + L-methionine [cytoplasm]. Genes: Slc3a2 and Slc7a5
- L-methionine transport in via sodium symport (METt4): Na(+) [extracellular region] + L-methionine [extracellular region] => Na(+) [cytoplasm] + L-methionine [cytoplasm]. Genes: Slc38a1 or Slc6a14 or Slc38a2 or Slc22a5
- L-methionine transport via diffusion (extracellular to cytosol) (METtec): L-methionine [extracellular region] <=> L-methionine [cytoplasm]. Genes: Slc43a1 or Slc43a2
- Inositol 1,3,4,5,6-pentakisphosphate nuclear transport (diffusion) (MI13456Ptn): 1D-myo-inositol 1,3,4,5,6-pentakisphosphate [cytoplasm] <=> 1D-myo-inositol 1,3,4,5,6-pentakisphosphate [nucleus]
- 1D-myo-Inositol 1,3,4,6-tetrakisphosphate nuclear transport (diffusion) (MI1346Ptn): 1D-myo-inositol 1,3,4,6-tetrakisphosphate [cytoplasm] <=> 1D-myo-inositol 1,3,4,6-tetrakisphosphate [nucleus]
- Inositol 1,4-bisphosphate nuclear transport (diffusion) (MI14Ptn): 1D-myo-inositol 1,4-bisphosphate [cytoplasm] <=> 1D-myo-inositol 1,4-bisphosphate [nucleus]
- Inositol 1-phosphate nuclear transport (diffusion) (MI1P_Dtn): 1D-myo-inositol 1-phosphate [cytoplasm] <=> 1D-myo-inositol 1-phosphate [nucleus]
- Methylglyoxal transport (cytosol to extracellular) (MTHGXLt): methylglyoxal [cytoplasm] => methylglyoxal [extracellular region]
- N2m2nmasn transport, Golgi to extracellular (N2M2NMASNt): N-Acetyl-beta-D-glucosaminyl-1,2-alpha-D-mannosyl-1,3-(N-acetyl-beta-D-glucosaminyl-1,2-alpha-D-mannosyl-1,6)-(N-acetyl-beta-D-glucosaminyl-1,4)-beta-D-mannosyl-1,4-N-acetyl-beta-D-glucosaminyl-R [Golgi apparatus] => N-Acetyl-beta-D-glucosaminyl-1,2-alpha-D-mannosyl-1,3-(N-acetyl-beta-D-glucosaminyl-1,2-alpha-D-mannosyl-1,6)-(N-acetyl-beta-D-glucosaminyl-1,4)-beta-D-mannosyl-1,4-N-acetyl-beta-D-glucosaminyl-R [extracellular region]
- N2m2nmasn transport, extracellular to lysosome (N2M2NMASNtly): N-Acetyl-beta-D-glucosaminyl-1,2-alpha-D-mannosyl-1,3-(N-acetyl-beta-D-glucosaminyl-1,2-alpha-D-mannosyl-1,6)-(N-acetyl-beta-D-glucosaminyl-1,4)-beta-D-mannosyl-1,4-N-acetyl-beta-D-glucosaminyl-R [extracellular region] => N-Acetyl-beta-D-glucosaminyl-1,2-alpha-D-mannosyl-1,3-(N-acetyl-beta-D-glucosaminyl-1,2-alpha-D-mannosyl-1,6)-(N-acetyl-beta-D-glucosaminyl-1,4)-beta-D-mannosyl-1,4-N-acetyl-beta-D-glucosaminyl-R [lysosome]
- Sodium proton antiporter HNA is 11 (NAt3_1): H(+) (translocated) [extracellular region] + Na(+) [cytoplasm] <=> H(+) (translocated) [cytoplasm] + Na(+) [extracellular region]. Genes: Slc9a1 or Slc9a2 or Slc9a3 or Slc9a4 or Slc9a5
- Sodium proton antiporter (H:NA is 1:1) (NAt3_1g): H(+) (translocated) [Golgi apparatus] + Na(+) [cytoplasm] <=> H(+) (translocated) [cytoplasm] + Na(+) [Golgi apparatus]. Genes: Slc9a7 or Slc9a8
- Sodium transport (uniport) (NAt): Na(+) [extracellular region] <=> Na(+) [cytoplasm]. Genes: Slc5a5 or Slc5a1 or Slc5a3
- Sodium transport via diffusion (perioxisome) (NAtx): Na(+) [peroxisome] <=> Na(+) [cytoplasm]
- Nicotinic acid transport (NACt): nicotinate [extracellular region] => nicotinate [cytoplasm]
- NADH dehydrogenase, mitochondrial (NADH2_u10m): 4 H(+) (translocated) [mitochondrion] + NADH [mitochondrion] + ubiquinone-10 [mitochondrion] + H(+) [mitochondrion] => 4 H(+) (translocated) [cytoplasm] + ubiquinol-10 [mitochondrion] + NAD(+) [mitochondrion]. Genes: Gm4459 and 4541 and 4707 and 4710 and Ndufa12 and Ndufa11 and Ndufa1 and Ndufa2 and Ndufa3 and Coxfa4 and Ndufa5 and Ndufa6 and Ndufa7 and Ndufa8 and Ndufa9 and Ndufa10 and Ndufa13 and Ndufb2 and Ndufb3 and Ndufb5 and Ndufb6 and Ndufb7 and Ndufb8 and Ndufb9 and Ndufb10 and Ndufc1 and Ndufc2 and Ndufs1 and Ndufs2 and Ndufs3 and Ndufs4 and Ndufs5 and Ndufs6 and Ndufs7 and Ndufs8 and Ndufv1 and Ndufv2 and Ndufv3 and mt-Nd1 and mt-Nd2 and mt-Nd3 and mt-Nd4l and mt-Nd4 and mt-Nd5 and Tusc3
- NADH transporter, endoplasmic reticulum (NADHtru): NADH [cytoplasm] => NADH [endoplasmic reticulum]
- NADH transporter, peroxisome (NADHtpu/NADtpu): NADH [peroxisome] <=> NADH [cytoplasm]
- NADPH transporter, endoplasmic reticulum (NADPHtru): NADPH [cytoplasm] => NADPH [endoplasmic reticulum]
- NADPH transport, glyoxysome (NADPHtxu): NADPH [cytoplasm] => NADPH [peroxisome]
- NADP transporter, endoplasmic reticulum (NADPtru): NADP(+) [endoplasmic reticulum] => NADP(+) [cytoplasm]
- NADP transport, glyoxysome (NADPtxu): NADP(+) [peroxisome] => NADP(+) [cytoplasm]
- NAD transporter, endoplasmic reticulum (NADtru): NAD(+) [endoplasmic reticulum] => NAD(+) [cytoplasm]
- NAD transport nuclear through pores (NADtn): NAD(+) [cytoplasm] <=> NAD(+) [nucleus]
- Bicarbonate transport (HCl/NaHCO3 exchange) (NAHCO3_HCLt): H(+) (translocated) [extracellular region] + hydrogencarbonate [cytoplasm] + Na(+) [cytoplasm] + chloride [extracellular region] <=> H(+) (translocated) [cytoplasm] + hydrogencarbonate [extracellular region] + Na(+) [extracellular region] + chloride [cytoplasm]. Genes: Slc4a10 or Slc4a8
- Sodium/ammonium proton antiporter (NAt5): Na(+) [extracellular region] + NH4(+) [cytoplasm] <=> Na(+) [cytoplasm] + NH4(+) [extracellular region]. Genes: Slc9a1 or Slc9a2 or Slc9a3
- Nicotinamide acid uptake (NCAMUP): nicotinamide [extracellular region] => nicotinamide [cytoplasm]
- Na+-Cl- cotransport (NCCt): Na(+) [extracellular region] + chloride [extracellular region] => Na(+) [cytoplasm] + chloride [cytoplasm]. Genes: Slc12a3
- Na+/Ca2+-K+ exchange (NCKt): Ca(2+) [extracellular region] + 4 Na(+) [cytoplasm] + K(+) [extracellular region] <=> Ca(2+) [cytoplasm] + 4 Na(+) [extracellular region] + K(+) [cytoplasm]. Genes: Slc24a4 or Slc24a1 or Slc24a2 or Slc24a3
- Na+/Ca2+-NH4+ exchange (NCNt): Ca(2+) [extracellular region] + 4 Na(+) [cytoplasm] + NH4(+) [extracellular region] <=> Ca(2+) [cytoplasm] + 4 Na(+) [extracellular region] + NH4(+) [cytoplasm]. Genes: Slc24a1 or Slc24a2
- Ammonia peroxisomal transport (NH4tp): NH4(+) [peroxisome] <=> NH4(+) [cytoplasm]
- Ammonia nuclear transport (NH4tn): NH4(+) [cytoplasm] <=> NH4(+) [nucleus]
- Ammonia transport via proton antiport (NH4t3r): H(+) (translocated) [extracellular region] + NH4(+) [cytoplasm] <=> H(+) (translocated) [cytoplasm] + NH4(+) [extracellular region]. Genes: Rhag or Rhbg
- NICRNT transport, nuclear trhough pore (NICRNTtn): nicotinate beta-D-ribonucleotide [cytoplasm] <=> nicotinate beta-D-ribonucleotide [nucleus]
- Na+-K+-Cl- cotransport (NH4+) (NKCC2t): Na(+) [extracellular region] + NH4(+) [extracellular region] + 2 chloride [extracellular region] <=> Na(+) [cytoplasm] + NH4(+) [cytoplasm] + 2 chloride [cytoplasm]. Genes: Slc12a2 or Slc12a1
- Na+-K+-Cl- cotransport (NKCCt): Na(+) [extracellular region] + 2 chloride [extracellular region] + K(+) [extracellular region] <=> Na(+) [cytoplasm] + 2 chloride [cytoplasm] + K(+) [cytoplasm]. Genes: Slc12a2 or Slc12a1
- NMN transport, nuclear trhough pore (NMNtn): beta-nicotinamide D-ribonucleotide [cytoplasm] <=> beta-nicotinamide D-ribonucleotide [nucleus]

Group: transport reactions (part 1 of 6)
